L-methionine biosynthesis via de novo pathway in Halcyon senegalensis

Class: Amino-acid biosynthesis. Proteins placed by automatic annotation (unreviewed entries).

Sub-pathway: L-methionine from L-homocysteine (MetH route)
Step 1 of 1: methionine synthase (EC 2.1.1.13). Genes: Mtr_1 (HALSEN_R08046, A0A851YGY0)
  (6S)-5-methyl-5,6,7,8-tetrahydrofolate + L-homocysteine = (6S)-5,6,7,8-tetrahydrofolate + L-methionine [RHEA:11172]

Not placed at a step:
Other members. Genes: Bhmt (HALSEN_R14520, A0A851Z351)
